Fatty Acid Degradation in unclassified Alistipes (metagenomic species pangenome msp_0764)
Subsystem of Gut microbiome atlas model msp_0764, a genome-scale metabolic model of unclassified Alistipes (metagenomic species pangenome msp_0764). It holds 9 reactions.
The model file names no subsystems; reactions are grouped by the subsystem or pathway that their identifiers have in BiGG, VMH, KEGG or MetaCyc, so a group may be only a fragment of its pathway.

reaction | equation | compartment | EC | gene rule | PMID
Palmitoyl-CoA:oxygen 2-oxidoreductase | FADH2 + (2E)-Hexadecenoyl-CoA → FAD + Palmitoyl-CoA | cytosol | 1.3.3.6, 1.3.99.3, 1.3.99.13, 1.3.99.- | - | -
(S)-3-Hydroxybutanoyl-CoA hydro-lyase | (S)-3-Hydroxybutyryl-CoA ⇌ H2O + Crotonyl-CoA | cytosol | 4.2.1.17 | - | -
Butanoyl-CoA:oxygen 2-oxidoreductase | Crotonyl-CoA + FADH2 → FAD + Butyryl-CoA | cytosol | 1.3.3.6, 1.3.99.2, 1.3.99.3, 1.3.99.- | - | -
Octanoyl-CoA:oxygen 2-oxidoreductase | FADH2 + (2E)-Octenoyl-CoA → FAD + Octanoyl-CoA | cytosol | 1.3.3.6, 1.3.99.3, 1.3.99.13, 1.3.99.- | - | -
Lauroyl-CoA:(acceptor) 2,3-oxidoreductase | FADH2 + (2E)-Dodecenoyl-CoA → FAD + Lauroyl-CoA | cytosol | 1.3.3.6, 1.3.99.3, 1.3.99.13, 1.3.99.- | - | -
Tetradecanoyl-CoA:(acceptor) 2,3-oxidoreductase | FADH2 + (2E)-Tetradecenoyl-CoA → FAD + Myristoyl-CoA | cytosol | 1.3.3.6, 1.3.99.3, 1.3.99.13, 1.3.99.- | - | -
Hexanoyl-CoA:(acceptor) 2,3-oxidoreductase | FADH2 + (2E)-Hexenoyl-CoA → FAD + Hexanoyl-CoA | cytosol | 1.3.3.6, 1.3.99.2, 1.3.99.3, 1.3.99.13, 1.3.99.- | - | -
Decanoyl-CoA:(acceptor) 2,3-oxidoreductase | FADH2 + (2E)-Decenoyl-CoA → FAD + Decanoyl-CoA | cytosol | 1.3.3.6, 1.3.99.3, 1.3.99.13, 1.3.99.- | - | -
Rubredoxin:NAD+ oxidoreductase | NAD + Reduced rubredoxin ⇌ NADH + H+ + Oxidized rubredoxin | cytosol | 1.18.1.1, 1.18.1.4 | - | -